A KEGG organism pathway
Organism: Shewanella halotolerans (Prokaryotes > Bacteria > other Gammaproteobacteria > Shewanella)
The steps and any description are KEGG's general ones. This genome's genes are matched to them by orthology.
Only part of this genome's gene assignments is listed here.

## Reaction sequence 1
Step 1: Tetrahydrofolate <=> 5,10-Methylenetetrahydrofolate. 5,10-Methylenetetrahydrofolate + Glycine + H2O <=> Tetrahydrofolate + L-Serine (R00945, EC 2.1.2.1). Catalysed by glycine hydroxymethyltransferase: K0H81_14130.
Step 2: 5,10-Methylenetetrahydrofolate <=> 5,10-Methenyltetrahydrofolate. 5,10-Methylenetetrahydrofolate + NADP+ <=> 5,10-Methenyltetrahydrofolate + NADPH (R01220, EC 1.5.1.5). Catalysed by methylenetetrahydrofolate dehydrogenase (NADP+) / methenyltetrahydrofolate cyclohydrolase: folD (K0H81_07075).
Step 3: 5,10-Methenyltetrahydrofolate <=> 10-Formyltetrahydrofolate. 5,10-Methenyltetrahydrofolate + H2O <=> 10-Formyltetrahydrofolate + H+ (R01655, EC 3.5.4.9). Catalysed by methylenetetrahydrofolate dehydrogenase (NADP+) / methenyltetrahydrofolate cyclohydrolase: folD.
Step 4: 10-Formyltetrahydrofolate <=> Tetrahydrofolate. Tetrahydrofolate + Formate + ATP <=> ADP + Orthophosphate + 10-Formyltetrahydrofolate (R00943, EC 6.3.4.3). Catalysed by formate--tetrahydrofolate ligase: K0H81_02300.

## Further reactions
- L-Methionine => S-Adenosyl-L-methionine. Orthophosphate + Diphosphate + S-Adenosyl-L-methionine <=> ATP + L-Methionine + H2O (R00177, EC 2.5.1.6). Catalysed by S-adenosylmethionine synthetase: metK (K0H81_03890).
- 5-Methyltetrahydrofolate <=> Tetrahydrofolate. 5-Methyltetrahydrofolate + L-Homocysteine <=> Tetrahydrofolate + L-Methionine (R00946, EC 2.1.1.13). Catalysed by 5-methyltetrahydrofolate--homocysteine methyltransferase: metH (K0H81_03685).
- Tetrahydrofolate <=> 5,10-Methylenetetrahydrofolate. [Protein]-S8-aminomethyldihydrolipoyllysine + Tetrahydrofolate <=> Dihydrolipoylprotein + 5,10-Methylenetetrahydrofolate + Ammonia (R04125, EC 2.1.2.10). Catalysed by glycine cleavage system T protein (aminomethyltransferase): gcvT (K0H81_04260).
- 5,10-Methylenetetrahydrofolate <=> Dihydrofolate. dUMP + 5,10-Methylenetetrahydrofolate <=> Dihydrofolate + dTMP (R02101, EC 2.1.1.45). Catalysed by thymidylate synthase: K0H81_14910.
- Dihydrofolate <=> Tetrahydrofolate. Tetrahydrofolate + NAD+ <=> Dihydrofolate + NADH + H+ (R00936, EC 1.5.1.3). Catalysed by dihydrofolate reductase: folA (K0H81_15705); dihydromonapterin reductase / dihydrofolate reductase: folM (K0H81_00230).
- Dihydrofolate <=> Tetrahydrofolate. Tetrahydrofolate + NADP+ <=> Dihydrofolate + NADPH + H+ (R00939, EC 1.5.1.3). Catalysed by dihydrofolate reductase: folA; dihydromonapterin reductase / dihydrofolate reductase: folM.
- 5,10-Methylenetetrahydrofolate => 5-Methyltetrahydrofolate. 5-Methyltetrahydrofolate + NAD+ <=> 5,10-Methylenetetrahydrofolate + NADH + H+ (R07168, EC 1.5.1.54). Catalysed by methylenetetrahydrofolate reductase (NADH): metF (K0H81_02700).
- 5,10-Methenyltetrahydrofolate => Folinic acid. Folinic acid <=> 5,10-Methenyltetrahydrofolate + H2O (R02300, EC 2.1.2.10). Catalysed by glycine cleavage system T protein (aminomethyltransferase): gcvT.
- Folinic acid => 5,10-Methenyltetrahydrofolate. ATP + Folinic acid + H+ <=> ADP + Orthophosphate + 5,10-Methenyltetrahydrofolate (R02301, EC 6.3.3.2). Catalysed by 5-formyltetrahydrofolate cyclo-ligase: K0H81_04230.
- 5,10-Methenyltetrahydrofolate => Tetrahydrofolate. 5'-Phosphoribosylglycinamide + 5,10-Methenyltetrahydrofolate + H2O <=> 5'-Phosphoribosyl-N-formylglycinamide + Tetrahydrofolate (R04326, EC 2.1.2.2). Catalysed by phosphoribosylglycinamide formyltransferase 1: purN (K0H81_12310).
- 10-Formyltetrahydrofolate => Tetrahydrofolate. 10-Formyltetrahydrofolate + H2O <=> Formate + Tetrahydrofolate (R00944, EC 3.5.1.10). Catalysed by formyltetrahydrofolate deformylase: purU (K0H81_06425).
- 10-Formyltetrahydrofolate <=> Tetrahydrofolate. 10-Formyltetrahydrofolate + 5'-Phosphoribosylglycinamide <=> Tetrahydrofolate + 5'-Phosphoribosyl-N-formylglycinamide (R04325, EC 2.1.2.2). Catalysed by phosphoribosylglycinamide formyltransferase 1: purN.
- 10-Formyltetrahydrofolate <=> Tetrahydrofolate. 10-Formyltetrahydrofolate + 1-(5'-Phosphoribosyl)-5-amino-4-imidazolecarboxamide <=> Tetrahydrofolate + 1-(5'-Phosphoribosyl)-5-formamido-4-imidazolecarboxamide (R04560, EC 2.1.2.3). Catalysed by phosphoribosylaminoimidazolecarboxamide formyltransferase / IMP cyclohydrolase: purH (K0H81_17760).
- Folate => Tetrahydrofolate. Tetrahydrofolate + 2 NAD+ <=> Folate + 2 NADH + 2 H+ (R00937, EC 1.5.1.3). Catalysed by dihydrofolate reductase: folA.
- Folate => Tetrahydrofolate. Tetrahydrofolate + 2 NADP+ <=> Folate + 2 NADPH + 2 H+ (R00940, EC 1.5.1.3). Catalysed by dihydrofolate reductase: folA.
- Folate <=> Dihydrofolate. Dihydrofolate + NAD+ <=> Folate + NADH + H+ (R02235, EC 1.5.1.3). Catalysed by dihydrofolate reductase: folA.
- Folate <=> Dihydrofolate. Dihydrofolate + NADP+ <=> Folate + NADPH + H+ (R02236, EC 1.5.1.3). Catalysed by dihydrofolate reductase: folA.

## Other genes on the map
- gcvP (K0H81_04270): aminomethyl-transferring glycine dehydrogenase [K00281; EC 1.4.4.2]
- lpdA (K0H81_17845): dihydrolipoyl dehydrogenase [K00382; EC 1.8.1.4]
- gcvH (K0H81_04265): glycine cleavage system H protein [K02437]

Name of this pathway: One carbon pool by folate - Shewanella halotolerans
KEGG pathway shao00670
Class: Metabolism > Metabolism of cofactors and vitamins

## Modules complete in this genome
- Tetrahydrofolate biosynthesis, GTP => THF (M00126)
- C1-unit interconversion, prokaryotes (M00140)
- Glycine cleavage system (M00621)
